MapMan bin: Cell cycle organisation > germline development > gamete fusion > gamete interaction factor (EC1)
Species: Durio zibethinus
Database: MapMan bin assignment (PLAZA 5.0)
Identifier: 13.7.2.4
Parent bin: Cell cycle organisation > germline development > gamete fusion

Genes assigned to this bin (3):
- Duzib187G0218
- Duzib116G0136
- Duzib235G1226
